FMN biosynthesis in Rhodoferax ferrireducens T118

Class: Cofactor biosynthesis. Proteins placed by automatic annotation (unreviewed entries).

Sub-pathway: FMN from riboflavin (ATP route)
Step 1 of 1: riboflavin kinase (EC 2.7.1.26); FAD synthase (EC 2.7.7.2). Genes: Rfer_1433 (Q21YI7)
  riboflavin + ATP = FMN + ADP + H(+) [RHEA:14357]
  FMN + ATP + H(+) = FAD + diphosphate [RHEA:17237]
